MXD4: predicted functional interactions
Reactome functional interaction network. Organism: Homo sapiens.

MXD4 has a predicted functional interaction (classifier score) with BRMS1 (0.92), BRMS1L (0.93), HBP1 (0.92), HES3 (0.89), HES6 (0.89), KLF16 (0.93), MAX (0.98), MBD2 (0.89), MBD3L1 (0.89), MED31 (0.92), MED8 (0.89), MLX (0.91), MNT (0.89), MSC (0.89), MXD1 (0.99), MXI1 (0.97), SAP30L (0.93), SNAI3 (0.89), TCP10L (0.91), ZBTB4 (0.89).